Organism: Lupinus albus
Source: MapMan bin assignment (PLAZA 5.0)

Genes assigned to this bin (7):
Lalb_Chr25g0279651, Lalb_Chr17g0348431, Lalb_Chr20g0113851, Lalb_Chr22g0351271, Lalb_Chr01g0012661, Lalb_Chr04g0262661, Lalb_Chr14g0373401

MapMan bin: Protein homeostasis > protein quality control > ER Quality Control (ERQC) machinery > BiP chaperone system > ERdj3B-BiP-SDF2 chaperone complex > chaperone component BiP
Identifier: 19.1.1.2.1.1
Parent bin: Protein homeostasis > protein quality control > ER Quality Control (ERQC) machinery > BiP chaperone system > ERdj3B-BiP-SDF2 chaperone complex
